Organism: Populus trichocarpa
Source: MapMan bin assignment (PLAZA 5.0)

Genes assigned to this bin (1):
- LOC18098435 (conserved oligomeric Golgi complex subunit 6)

MapMan bin: Vesicle trafficking > Golgi-ER retrograde trafficking > vesicle tethering > COG tethering complex > component COG6
Identifier: 22.2.3.1.6
Parent bin: Vesicle trafficking > Golgi-ER retrograde trafficking > vesicle tethering > COG tethering complex
